Lipoprotein biosynthesis (signal peptide cleavage) in Mycolicibacterium obuense

Class: Protein modification. Proteins placed by automatic annotation (unreviewed entries).

Other members. Genes: lspA (WN67_24745, A0A0M2JQU8), lspA (WN67_19455, A0A0M2JZL1), lspA (WN67_16325, A0A0M2K131)
